# Phytohormone action > abscisic acid > biosynthesis > neoxanthin biosynthesis cofactor (NXD1)

Organism: Arabidopsis thaliana
Source: MapMan bin assignment (MapMan store resource 532)

Genes assigned to this bin (1):
- AT1G28100 (uncharacterized protein)

Identifier: 11.1.1.3
Parent bin: Phytohormone action > abscisic acid > biosynthesis
